Gut microbiome atlas model msp_0675: Aminoacyl-tRNA biosynthesis
Organism: Sutterella sp. CAG:521 (metagenomic species pangenome msp_0675)
17 reactions.
The model file names no subsystems; reactions are grouped by the subsystem or pathway that their identifiers have in BiGG, VMH, KEGG or MetaCyc, so a group may be only a fragment of its pathway.

- ATP + H+ + L-Tyrosine + tRNA(Tyr) → PPi + AMP + L-Tyrosyl-tRNA(Tyr) in the cytosol. L-Tyrosine:tRNA(Tyr) ligase (AMP-forming) (EC 6.1.1.1), no gene assigned.
- ATP + L-Alanine + H+ + tRNA(Ala) → PPi + AMP + L-Alanyl-tRNA in the cytosol. L-Alanine:tRNA(Ala) ligase (AMP-forming) (EC 6.1.1.7), no gene assigned.
- ATP + L-Arginine + H+ + tRNA(Arg) → PPi + AMP + L-Arginyl-tRNA in the cytosol. L-Arginine:tRNA(Arg) ligase (AMP-forming) (EC 6.1.1.19), no gene assigned.
- ATP + H+ + L-Cysteine + tRNA(Cys) → PPi + AMP + L-Cysteinyl-tRNA(Cys) in the cytosol. L-Cysteine:tRNA(Cys) ligase (AMP-forming) (EC 6.1.1.16), no gene assigned.
- ATP + L-Glutamine + H+ + tRNA(Gln) → PPi + AMP + Gln-tRNA(Gln) in the cytosol. L-Glutamine:tRNA(Gln) ligase (AMP-forming) (EC 6.1.1.18), no gene assigned.
- ATP + Glycine + H+ + tRNA(Gly) → PPi + AMP + Glycyl-tRNA(Gly) in the cytosol. Glycine:tRNA(Gly) ligase (AMP-forming) (EC 6.1.1.14), no gene assigned.
- ATP + H+ + L-Histidine + tRNA(His) → PPi + AMP + L-Histidyl-tRNA(His) in the cytosol. L-Histidine:tRNA(His) ligase (AMP-forming) (EC 6.1.1.21), no gene assigned.
- ATP + H+ + L-Isoleucine + tRNA(Ile) → PPi + AMP + L-Isoleucyl-tRNA(Ile) in the cytosol. L-Isoleucine:tRNA(Ile) ligase (AMP-forming) (EC 6.1.1.5), no gene assigned.
- ATP + H+ + L-Leucine + tRNA(Leu) → PPi + AMP + L-Leucyl-tRNA in the cytosol. L-Leucine:tRNA(Leu) ligase (AMP-forming) (EC 6.1.1.4), no gene assigned.
- ATP + L-Methionine + H+ + tRNA(Met) → PPi + AMP + L-Methionyl-tRNA in the cytosol. L-Methionine:tRNAMet ligase (AMP-forming) (EC 6.1.1.10), no gene assigned.
- ATP + L-Phenylalanine + H+ + tRNA(Phe) → PPi + AMP + L-Phenylalanyl-tRNA(Phe) in the cytosol. L-Phenylalanine:tRNA(Ala) ligase (AMP-forming) (EC 6.1.1.20), no gene assigned.
- ATP + H+ + L-Proline + tRNA(Pro) → PPi + AMP + L-Prolyl-tRNA(Pro) in the cytosol. L-Proline:tRNA(Pro) ligase (AMP-forming) (EC 6.1.1.15), no gene assigned.
- ATP + L-Serine + tRNA(Ser) → PPi + AMP + L-Seryl-tRNA(Ser) in the cytosol. L-Serine:tRNA(Ser) ligase (AMP-forming) (EC 6.1.1.11), no gene assigned.
- ATP + L-Threonine + tRNA(Thr) → PPi + AMP + L-Threonyl-tRNA(Thr) in the cytosol. L-Threonine:tRNA(Thr) ligase (AMP-forming) (EC 6.1.1.3), no gene assigned.
- ATP + L-Tryptophan + H+ + tRNA(Trp) → PPi + AMP + L-Tryptophanyl-tRNA(Trp) in the cytosol. L-Tryptophan -tRNA(Trp) ligase (AMP-forming) (EC 6.1.1.2), no gene assigned.
- ATP + H+ + L-Valine + tRNA(Val) → PPi + AMP + L-Valyl-tRNA(Val) in the cytosol. L-Valine:tRNAVal ligase (AMP-forming) (EC 6.1.1.9), no gene assigned.
- ATP + L-Aspartate + H+ + tRNA(Asp) → PPi + AMP + L-Aspartyl-tRNA(Asp) in the cytosol. L-Aspartate:tRNA(Asp) ligase (AMP-forming) (EC 6.1.1.12, 6.1.1.23), no gene assigned.